A KEGG organism pathway
Organism: Gluconobacter japonicus (Prokaryotes > Bacteria > Alphaproteobacteria > Gluconobacter)
Projected from a reference pathway through KEGG orthologs, so not all of it need apply to this organism.
Only part of this genome's gene assignments is listed here.

[Genes]
ffs (ACQW08_10785): signal recognition particle 4.5S RNA [K01983]
secE (ACQW08_11450): preprotein translocase subunit SecE [K03073]
secF (ACQW08_04175): preprotein translocase subunit SecF [K03074]
secG (ACQW08_05080): preprotein translocase subunit SecG [K03075]
secY (ACQW08_02040): preprotein translocase subunit SecY [K03076]
ftsY (ACQW08_00840): fused signal recognition particle receptor [K03110]
yajC (ACQW08_09315): preprotein translocase subunit YajC [K03210]

This pathway is Protein export - Gluconobacter japonicus.
KEGG pathway gjo03060
Class: Genetic Information Processing > Folding, sorting and degradation
